Organism: Methyloglobulus morosus KoM1. Proteins placed by automatic annotation (unreviewed entries).

Member: pyrroloquinoline-quinone synthase (EC 1.3.3.11). Genes: pqqC (MGMO_97c00170, V5BUL5)
  6-(2-amino-2-carboxyethyl)-7,8-dioxo-1,2,3,4,7,8-hexahydroquinoline-2,4-dicarboxylate + 3 O2 = pyrroloquinoline quinone + 2 H2O2 + 2 H2O + H(+) [RHEA:10692]
Member: PqqA peptide cyclase (EC 1.21.98.4). Genes: pqqE (MGMO_97c00090, V5DW19)
  [PQQ precursor protein] + S-adenosyl-L-methionine = E-Y cross-linked-[PQQ precursor protein] + 5'-deoxyadenosine + L-methionine + H(+) [RHEA:56836]
Other members. Genes: pqqD (MGMO_97c00100, V5BZ83), pqqB (MGMO_97c00190, V5DW26)

Pathway: pyrroloquinoline quinone biosynthesis (cofactor biosynthesis) in Methyloglobulus morosus KoM1.
